A KEGG organism pathway
Organism: Mycobacterium leprae TN (Prokaryotes > Bacteria > Actinomycetota > Mycobacterium)
Genes are placed on KEGG's reference pathway by orthology. The organism may not use every step.
Only part of this genome's gene assignments is listed here.

## Genes
secA (ML0779): putative preprotein translocase subunit [K03070; EC 7.4.2.8]
secA2 (ML2082): SecA, preprotein translocase subunit [K03070; EC 7.4.2.8]
secD (ML0487): preprotein translocase subunit SecD [K03072]
secE (ML1907): SecE preprotein translocase [K03073]
secF (ML0488): preprotein translocase subunit SecF [K03074]
ML0577: putative protein-export membrane protein [K03075]
secY (ML1833): SecY subunit of preprotein translocase [K03076]
ffh (ML1622): signal recognition particle protein [K03106; EC 3.6.5.4]
ML1628: possible SRP family of GTP-binding protein [K03110]
ML1331: sec-independent protein translocase protein TatA [K03116]
ML1079: sec-independent protein translocase protein TatB [K03117]
ML1332: sec-independent protein translocase protein TatC [K03118]
ML0486: putative secreted protein [K03210]
ML2710: putative conserved membrane protein [K03217]

This pathway is Bacterial secretion system - Mycobacterium leprae TN.
KEGG pathway mle03070
Class: Environmental Information Processing > Membrane transport
